Organism: Triticum dicoccoides
Source: MapMan bin assignment (PLAZA 5.0)

Component (3):
- TRIDC4BG032150
- TRIDC7BG014610
- TRIDC7AG024020

Component (2):
- LOC119311797 (tRNA (guanine-N(7)-)-methyltransferase non-catalytic subunit wdr4-like)
- TRIDC5AG056320

MapMan bin: RNA processing > RNA modification > tRNA methylation > TRM8-TRM82 tRNA guanosine-methyltransferase complex
Identifier: 16.5.7.3
Parent bin: RNA processing > RNA modification > tRNA methylation
Child terms with annotated genes: RNA processing > RNA modification > tRNA methylation > TRM8-TRM82 tRNA guanosine-methyltransferase complex > component TRM8 (3); RNA processing > RNA modification > tRNA methylation > TRM8-TRM82 tRNA guanosine-methyltransferase complex > component TRM82 (2)
